A KEGG organism pathway
Organism: Malassezia globosa (Eukaryotes > Fungi > Basidiomycetes > Malasseziomycetes)
Genes are placed on KEGG's reference pathway by orthology. The organism may not use every step.

[Reactions]
- trans,trans-Farnesyl diphosphate => Presqualene diphosphate. 2 trans,trans-Farnesyl diphosphate <=> Diphosphate + Presqualene diphosphate (R00702, EC 2.5.1.21). Catalysed by farnesyl-diphosphate farnesyltransferase: MGL_3284.
- Presqualene diphosphate => Squalene. Presqualene diphosphate + NADPH + H+ <=> Diphosphate + Squalene + NADP+ (R02872, EC 2.5.1.21). Catalysed by farnesyl-diphosphate farnesyltransferase: MGL_3284.
- Squalene => (S)-2,3-Epoxysqualene. Squalene + Oxygen + [Reduced NADPH---hemoprotein reductase] <=> (S)-2,3-Epoxysqualene + [Oxidized NADPH---hemoprotein reductase] + H2O (R02874, EC 1.14.14.17). Catalysed by squalene monooxygenase: MGL_0127.

[Compounds on the reference map, across all species]
trans,trans-Farnesyl diphosphate; Squalene; (S)-2,3-Epoxysqualene; (2E,6E)-Farnesol; Pentalenene; Trichodiene; Aristolochene; (2Z,6E)-Farnesol; Presqualene diphosphate; 2-trans,6-trans-Farnesal; PR-toxin; Nivalenol; Tetrahymanol; Diplopterol; Diploptene; delta-Cadinene; Gossypol; alpha-Amyrin; beta-Amyrin; Lupeol; Taraxerol; Costunolide; Capsidiol; beta-Caryophyllene; alpha-Farnesene; beta-Farnesene; Germacrene B; Humulene; Longifolene; Nerolidol; beta-Selinene; Solavetivone; Vetispiradiene; Amorpha-4,11-diene; (+)-Germacrene A; (-)-Germacrene D; (1E,4S,5E,7R)-Germacra-1(10),5-dien-11-ol; (+)-epi-Isozizaene; Geosmin; (S)-beta-Bisabolene; gamma-Bisabolene; gamma-Humulene; (+)-Valencene; (5S)-Albaflavenol; Albaflavenone; (5R)-Albaflavenol; 8-epi-Cedrol; Germacra-1(10),4,11(13)-trien-12-ol; Germacrene A acid; 5-Epiaristolochene; Solavetivol; 24-Hydroxy-beta-amyrin; (+)-alpha-Santalene; (+)-alpha-Barbatene; (+)-delta-Selinene; (3R,6E)-Nerolidol; Germacrene C; (E)-gamma-Bisabolene; (E)-alpha-Bisabolene; (S)-beta-Macrocarpene; cis-Muurola-3,5-diene; Patchoulol; Isomultiflorenol; Cucurbitadienol; Protostadienol; Arabidiol; Dammarenediol-II; Thalianol; Germanicol; Dammara-20,24-diene; Camelliol C; Lupan-3beta,20-diol; (+)-beta-Chamigrene; Parkeol; Pentalen-13-al; (+)-beta-Caryophyllene; (+)-Caryolan-1-ol; 7-epi-alpha-Selinene; 5-epi-alpha-Selinene; Avermitilol; Achilleol B; alpha-seco-Amyrin; Marneral; beta-seco-Amyrin; Tirucalla-7,24-dien-3beta-ol; Baruol; (E)-2-epi-beta-Caryophyllene; (+)-epi-alpha-Bisabolol; (+)-Thujopsene

Name of this pathway: Sesquiterpenoid and triterpenoid biosynthesis - Malassezia globosa
KEGG pathway mgl00909
Class: Metabolism > Metabolism of terpenoids and polyketides

Sesquiterpenoids (C15 terpenoids) are a group of terpenoids consisting of three isoprene units. They are derive from farnesyl diphosphate (FPP) and can be cyclized to produce various skeletal structures. Sesquiterpenoid biosynthesis begins with the loss of diphosphate from FPP under the action of sesquiterpene synthesis enzymes, generating an allylic cation that is highly susceptible to intramolecular attacks. Cyclization of the farnesyl cation may take place onto either of the remaining double bonds with the result that 6-, 10-, or 11-membered rings may be formed. Many sesquiterpenoids have been isolated from plants, fungi, marine organisms, and Streptomyces species. This map shows a few examples of acyclic and cyclic sesquiterpenoids.

[Related pathways]
- Steroid biosynthesis; Terpenoid backbone biosynthesis
